Organism: Paraburkholderia xenovorans LB400. Proteins placed by automatic annotation (unreviewed entries).

Other members. Genes: Bxe_A2214 (Q13YT4)

Pathway: nitrate reduction (assimilation) (nitrogen metabolism) in Paraburkholderia xenovorans LB400.
